Glutathione metabolism in Caballeronia concitans

Class: Sulfur metabolism. Proteins placed by automatic annotation (unreviewed entries).

Member: gamma-glutamyltransferase (EC 2.3.2.2); glutathione gamma-glutamate hydrolase (EC 3.4.19.13). Genes: AWB72_00657 (A0A658QRN9), AWB72_02375 (A0A658QWQ6)
  an N-terminal (5-L-glutamyl)-[peptide] + an alpha-amino acid = 5-L-glutamyl amino acid + an N-terminal L-alpha-aminoacyl-[peptide] [RHEA:23904]
  an S-substituted glutathione + H2O = an S-substituted L-cysteinylglycine + L-glutamate [RHEA:59468]
  glutathione + H2O = L-cysteinylglycine + L-glutamate [RHEA:28807]
